PlantSEED subsystem: Cyclopropane and cyclopropene fatty acids biosynthesis

Organism: Selaginella moellendorffii. PlantSEED functional roles with their genes and reactions; genes were assigned by protein similarity to curated Arabidopsis enzymes.

Cyclopropane-fatty-acyl-phospholipid synthase (EC 2.1.1.79), plant type
  genes: 166747
  S-Adenosyl-L-methionine + Phospholipid-Olefinic-Fatty-Acids <=> S-Adenosyl-homocysteine + H+ + Phospholipid-Cyclopropane-Fatty-Acids
  S-Adenosyl-L-methionine + Oleate <=> S-Adenosyl-homocysteine + H+ + dihydrosterculate

Class: Fatty acids

MetaCyc pathways covered: sterculate biosynthesis; cyclopropane fatty acid (CFA) biosynthesis